Pathway: Thiamine metabolism - Mya arenaria (softshell)
KEGG pathway maea00730
Organism: Mya arenaria (softshell) (Eukaryotes > Animals > other Protostomes > Mollusks)
The steps and any description are KEGG's general ones. This genome's genes are matched to them by orthology.
Only part of this genome's gene assignments is listed here.
Class: Metabolism > Metabolism of cofactors and vitamins

Reactions:
- Thiamin monophosphate => Thiamine. Thiamin monophosphate + H2O <=> Thiamine + Orthophosphate (R02135, EC 3.1.3.1). Catalysed by alkaline phosphatase: 128225829, 128244535.
- Thiamine => Thiamin diphosphate. ATP + Thiamine <=> AMP + Thiamin diphosphate (R00619, EC 2.7.6.2). Catalysed by thiamine pyrophosphokinase: 128234797.
- Thiamin diphosphate => Thiamin monophosphate. Thiamin diphosphate + H2O <=> Thiamin monophosphate + Orthophosphate (R00615, EC 3.6.1.15). Catalysed by nucleoside-triphosphatase: 128208053.
- [Enzyme]-cysteine + L-Cysteine => [Enzyme]-S-sulfanylcysteine. [Enzyme]-cysteine + L-Cysteine <=> [Enzyme]-S-sulfanylcysteine + L-Alanine (R07460, EC 2.8.1.7). Catalysed by cysteine desulfurase: 128244698.
